# DNA replication - Limibacterium fermenti
KEGG pathway lfg03030
Organism: Limibacterium fermenti (Prokaryotes > Bacteria > Bacteroidota > Limibacterium)
Derived from the reference map by orthology, which does not show that the pathway is active here.
Only part of this genome's gene assignments is listed here.
Class: Genetic Information Processing > Replication and repair

[Genes]
- ligA (ABNK31_15430): DNA ligase (NAD+) [K01972; EC 6.5.1.2]
- dnaB (ABNK31_06510): replicative DNA helicase [K02314; EC 5.6.2.3]
- dnaG (ABNK31_00740): DNA primase [K02316; EC 2.7.7.101]
- polA (ABNK31_16700): DNA polymerase I [K02335; EC 2.7.7.7]
- dnaE (ABNK31_16335): DNA polymerase III subunit alpha [K02337; EC 2.7.7.7]
- dnaN (ABNK31_17220): DNA polymerase III subunit beta [K02338; EC 2.7.7.7]
- holA (ABNK31_08695): DNA polymerase III subunit delta [K02340; EC 2.7.7.7]
- ABNK31_10145: DNA polymerase III subunit delta' [K02341; EC 2.7.7.7]
- ssb (ABNK31_14770): single-strand DNA-binding protein [K03111]
